Organism: Halobellus salinus. Proteins placed by automatic annotation (unreviewed entries).

Member: thymidylate synthase (EC 2.1.1.45). Genes: thyA (GCM10008995_12630, A0A830EPE2)
  dUMP + (6R)-5,10-methylene-5,6,7,8-tetrahydrofolate = 7,8-dihydrofolate + dTMP [RHEA:12104]

Pathway: dTTP biosynthesis (pyrimidine metabolism) in Halobellus salinus.
